Organism: Aristophania vespae DM15PD, genome GCF_022459015.1 (Alphaproteobacteria); 5 of 9 orthologous groups of one pathway present.

- FolE, GTP cyclohydrolase I (COG0302; EC 3.5.4.16): DM15PD_RS04350 (WP_272916197.1, 203 aa)
- FolB, Dihydroneopterin aldolase (COG1539; EC 4.1.2.25): DM15PD_RS04355 (WP_160619191.1, 297 aa)
- FolK, 7,8-dihydro-6-hydroxymethylpterin-pyrophosphokinase (COG0801; EC 2.7.6.3): DM15PD_RS04355 (WP_160619191.1, 297 aa)
- FolP, Dihydropteroate synthase (COG0294; EC 2.5.1.15): DM15PD_RS04360 (WP_236646466.1, 274 aa)
- FolC, Folylpolyglutamate synthase/Dihydrofolate synthase (COG0285; EC 6.3.2.12;EC 6.3.2.17): DM15PD_RS03775 (WP_272916075.1, 444 aa)
Not found in this genome: FolE2 (COG1469), NIF3 (COG0327), PhoA (COG1785), FolA (COG0262)

Pathway or system: Folate biosynthesis.
